Target: Lypd1
Organism: Mus musculus (translated from human by orthology)
Evidence: text mining, prediction, high-throughput screens or automatic expansion of pathway diagrams; not curated as such by hand
Identifier: Q8BLC3
Protein name: Ly6/PLAUR domain-containing protein 1

Text-mined or predicted regulation:
1. Transcription factors without a cited paper, each regulates transcription of Lypd1: Ctcf, Egr1, Foxa1, Gata3, Stat1, Tfap2c [PAZAR, DoRothEA confidence D]; Ep300, Gata2, Jun [ENCODE-distal]